Organism: Durio zibethinus
Source: MapMan bin assignment (PLAZA 5.0)

Component cpTatC (2):
Duzib251G0273, Duzib268G0539

Component Tha4 (2):
Duzib106G1455 Duzib177G0223

Component HCF106 (2):
Duzib084G0056, Duzib205G1046

MapMan bin: Protein translocation > chloroplast > thylakoid membrane Tat translocation system
Identifier: 23.1.6
Parent bin: Protein translocation > chloroplast
Child terms with annotated genes: Protein translocation > chloroplast > thylakoid membrane Tat translocation system > component cpTatC (2); Protein translocation > chloroplast > thylakoid membrane Tat translocation system > component Tha4 (2); Protein translocation > chloroplast > thylakoid membrane Tat translocation system > component HCF106 (2)
